MapMan bin: RNA biosynthesis > RNA polymerase II-dependent transcription > upstream transcription pausing
Species: Cucumis sativus L.
Database: MapMan bin assignment (PLAZA 5.0)
Identifier: 15.3.7
Parent bin: RNA biosynthesis > RNA polymerase II-dependent transcription
Child terms with annotated genes: RNA biosynthesis > RNA polymerase II-dependent transcription > upstream transcription pausing > regulatory protein (BDR) (1)

RNA biosynthesis > RNA polymerase II-dependent transcription > upstream transcription pausing > regulatory protein (BDR) (1):
CsaV3_3G046670
